A KEGG organism pathway
Organism: Parvibaculum lavamentivorans (Prokaryotes > Bacteria > Alphaproteobacteria > Parvibaculum)
Projected from a reference pathway through KEGG orthologs, so not all of it need apply to this organism.

[Reactions]
- 4-Maleylacetoacetate <=> 4-Fumarylacetoacetate (R03181, EC 5.2.1.2). Catalysed by maleylacetoacetate isomerase: Plav_3583.
- Acrylamide => Acrylic acid. Acrylic acid + Ammonia <=> Acrylamide + H2O (R05551, EC 3.5.1.4). Catalysed by amidase: Plav_0798, Plav_2598, Plav_3042, Plav_3043.
- Phenylacetaldehyde => Phenylacetic acid. Phenylacetaldehyde + NAD+ + H2O <=> Phenylacetic acid + NADH + H+ (R02536, EC 1.2.1.39). Catalysed by phenylacetaldehyde dehydrogenase: Plav_1036.
- 2-Phenylacetamide => Phenylacetic acid. 2-Phenylacetamide + H2O <=> Phenylacetic acid + Ammonia (R02540, EC 3.5.1.4). Catalysed by amidase: Plav_0798, Plav_2598, Plav_3042, Plav_3043.

Name of this pathway: Styrene degradation - Parvibaculum lavamentivorans
KEGG pathway pla00643
Class: Metabolism > Xenobiotics biodegradation and metabolism
